Organism: Oryza sativa Kitaake
Source: MapMan bin assignment (PLAZA 5.0)

Genes assigned to this bin (1):
- OsKitaake07g018100

MapMan bin: Chromatin organisation > histone chaperone activities > histone chaperone (NASP)
Identifier: 12.2.5
Parent bin: Chromatin organisation > histone chaperone activities
